Pathway: Histidine metabolism - Pseudomonas phytophila
KEGG pathway ppao00340
Organism: Pseudomonas phytophila (Prokaryotes > Bacteria > other Gammaproteobacteria > Pseudomonas)
Projected from a reference pathway through KEGG orthologs, so not all of it need apply to this organism.
Class: Metabolism > Amino acid metabolism

Histidine biosynthesis, PRPP => histidine (module M00026, complete in this genome):
1) 5-Phospho-alpha-D-ribose 1-diphosphate <=> 1-(5-Phospho-D-ribosyl)-ATP. 1-(5-Phospho-D-ribosyl)-ATP + Diphosphate <=> ATP + 5-Phospho-alpha-D-ribose 1-diphosphate (R01071, EC 2.4.2.17). Catalysed by ATP phosphoribosyltransferase: hisG (K3169_05460); ATP phosphoribosyltransferase regulatory subunit: K3169_03675.
2) 1-(5-Phospho-D-ribosyl)-ATP => Phosphoribosyl-AMP. 1-(5-Phospho-D-ribosyl)-ATP + H2O <=> Phosphoribosyl-AMP + Diphosphate (R04035, EC 3.6.1.31). Catalysed by phosphoribosyl-ATP pyrophosphohydrolase: K3169_02730.
3) Phosphoribosyl-AMP => 5-(5-Phospho-D-ribosylaminoformimino)-1-(5-phosphoribosyl)-imidazole-4-carboxamide. Phosphoribosyl-AMP + H2O <=> 5-(5-Phospho-D-ribosylaminoformimino)-1-(5-phosphoribosyl)-imidazole-4-carboxamide (R04037, EC 3.5.4.19). Catalysed by phosphoribosyl-AMP cyclohydrolase: hisI (K3169_02735).
4) 5-(5-Phospho-D-ribosylaminoformimino)-1-(5-phosphoribosyl)-imidazole-4-carboxamide <=> N-(5'-Phospho-D-1'-ribulosylformimino)-5-amino-1-(5''-phospho-D-ribosyl)-4-imidazolecarboxamide (R04640, EC 5.3.1.16). Catalysed by phosphoribosylformimino-5-aminoimidazole carboxamide ribotide isomerase: hisA (K3169_02060).
5) N-(5'-Phospho-D-1'-ribulosylformimino)-5-amino-1-(5''-phospho-D-ribosyl)-4-imidazolecarboxamide => D-erythro-1-(Imidazol-4-yl)glycerol 3-phosphate. N-(5'-Phospho-D-1'-ribulosylformimino)-5-amino-1-(5''-phospho-D-ribosyl)-4-imidazolecarboxamide + L-Glutamine <=> D-erythro-1-(Imidazol-4-yl)glycerol 3-phosphate + 1-(5'-Phosphoribosyl)-5-amino-4-imidazolecarboxamide + L-Glutamate (R04558, EC 4.3.2.10). Catalysed by imidazole glycerol-phosphate synthase subunit HisF: hisF (K3169_02065); imidazole glycerol-phosphate synthase subunit HisH: hisH (K3169_02050).
6) D-erythro-1-(Imidazol-4-yl)glycerol 3-phosphate => 3-(Imidazol-4-yl)-2-oxopropyl phosphate. D-erythro-1-(Imidazol-4-yl)glycerol 3-phosphate <=> 3-(Imidazol-4-yl)-2-oxopropyl phosphate + H2O (R03457, EC 4.2.1.19). Catalysed by imidazoleglycerol-phosphate dehydratase: hisB (K3169_02045).
7) 3-(Imidazol-4-yl)-2-oxopropyl phosphate <=> L-Histidinol phosphate. L-Histidinol phosphate + 2-Oxoglutarate <=> 3-(Imidazol-4-yl)-2-oxopropyl phosphate + L-Glutamate (R03243, EC 2.6.1.9). Catalysed by histidinol-phosphate aminotransferase: hisC (K3169_05470), hisC (K3169_22160).
8) L-Histidinol phosphate => L-Histidinol. L-Histidinol phosphate + H2O <=> L-Histidinol + Orthophosphate (R03013, EC 3.1.3.15). Catalysed by histidinol-phosphatase: K3169_02295, K3169_08850.
9) L-Histidinol => L-Histidinal. L-Histidinol + NAD+ <=> L-Histidinal + NADH + H+ (R03012, EC 1.1.1.23). Catalysed by histidinol dehydrogenase: hisD (K3169_05465).
10) L-Histidinal => L-Histidine. L-Histidinal + H2O + NAD+ <=> L-Histidine + NADH + H+ (R01163, EC 1.1.1.23). Catalysed by histidinol dehydrogenase: hisD.

Histidine degradation, histidine => N-formiminoglutamate => glutamate (module M00045, complete in this genome):
1) L-Histidine => Urocanate. L-Histidine <=> Urocanate + Ammonia (R01168, EC 4.3.1.3). Catalysed by histidine ammonia-lyase: K3169_02980, hutH (K3169_12075).
2) Urocanate => 4-Imidazolone-5-propanoate. 4-Imidazolone-5-propanoate <=> Urocanate + H2O (R02914, EC 4.2.1.49). Catalysed by urocanate hydratase: hutU (K3169_02370).
3) 4-Imidazolone-5-propanoate => N-Formimino-L-glutamate. 4-Imidazolone-5-propanoate + H2O <=> N-Formimino-L-glutamate (R02288, EC 3.5.2.7). Catalysed by imidazolonepropionase: hutI (K3169_02340).
4) N-Formimino-L-glutamate => N-Formyl-L-glutamate. N-Formimino-L-glutamate + H2O <=> N-Formyl-L-glutamate + Ammonia (R02286, EC 3.5.3.13). Catalysed by formimidoylglutamate deiminase: K3169_02405.
5) N-Formyl-L-glutamate => L-Glutamate. N-Formyl-L-glutamate + H2O <=> Formate + L-Glutamate (R00525, EC 3.5.1.68). Catalysed by N-formylglutamate deformylase: hutG (K3169_02335).

Further reactions:
- L-Glutamate + L-Cysteine => gamma-L-Glutamyl-L-cysteine. ATP + L-Glutamate + L-Cysteine <=> ADP + Orthophosphate + gamma-L-Glutamyl-L-cysteine (R00894, EC 6.3.2.2). Catalysed by glutamate---cysteine ligase: gshA (K3169_28175).
- Imidazole-4-acetaldehyde => Imidazole-4-acetate. Imidazole-4-acetaldehyde + NAD+ + H2O <=> Imidazole-4-acetate + NADH + H+ (R04065, EC 1.2.1.3). Catalysed by aldehyde dehydrogenase (NAD+): K3169_17570, K3169_24310, K3169_26030.
- N-Methylhistamine => Methylimidazole acetaldehyde. N-Methylhistamine + H2O + Oxygen <=> Methylimidazole acetaldehyde + Ammonia + Hydrogen peroxide (R04674, EC 1.4.3.4). Catalysed by monoamine oxidase: K3169_01795.

Modules complete in this genome:
- Histidine biosynthesis, PRPP => histidine (M00026)
- Histidine degradation, histidine => N-formiminoglutamate => glutamate (M00045)
